Organism: Oryza brachyantha
Source: MapMan bin assignment (PLAZA 5.0)

Genes assigned to this bin (45):
LOC102700154, LOC102701276, LOC102701834, LOC102702056, LOC102703587, LOC102703872, LOC102704070, LOC102704347, LOC102704437, LOC102704900, LOC102705032, LOC102705110, LOC102707252, LOC102710090, LOC102712473, LOC102717588, LOC102718082, LOC102721633, LOC102722434, LOC102722442, LOC102722722, LOC102722907, LOC107303366, LOC107304149, OB01G36570,
OB02G17770, OB02G31390, OB06G15170, OB06G15180, OB06G21790, OB06G26940, OB06G26970, OB06G27310, OB09G17340, OB10G14960, OB10G20040, OB11G13710, OB11G17270, OB11G19560, OB11G23220, OB11G25280, OB11G25320, OB11G25340, OB11G27580, OB12G20960

MapMan bin: Protein modification > phosphorylation > TKL protein kinase superfamily > protein kinase (LRR-XII)
Identifier: 18.4.1.12
Parent bin: Protein modification > phosphorylation > TKL protein kinase superfamily
